Bacterial secretion system - Thermoactinomyces vulgaris
KEGG pathway tvu03070
Organism: Thermoactinomyces vulgaris (Prokaryotes > Bacteria > Bacilli > Thermoactinomyces)
Derived from the reference map by orthology, which does not show that the pathway is active here.
Class: Environmental Information Processing > Membrane transport

[Genes]
secE (AB849_004040): preprotein translocase subunit SecE [K03073]
secG (AB849_006035): preprotein translocase subunit SecG [K03075]
secY (AB849_003855): preprotein translocase subunit SecY [K03076]
yajC (AB849_012850): preprotein translocase subunit YajC [K03210]
AB849_004885: membrane protein insertase YidC [K03217]
secA (AB849_005665): preprotein translocase subunit SecA [K03070; EC 7.4.2.8]
ftsY (AB849_009925): signal recognition particle-docking protein FtsY [K03110]
AB849_009935: signal recognition particle protein [K03106; EC 3.6.5.4]
AB849_000750: twin-arginine translocase TatA/TatE family subunit [K03116]
AB849_006470: twin-arginine translocase TatA/TatE family subunit [K03116]
tatC (AB849_003280): twin-arginine translocase subunit TatC [K03118]
